# Mismatch repair - Dorea longicatena
KEGG pathway dlo03430
Organism: Dorea longicatena (Prokaryotes > Bacteria > Clostridia > Dorea)
Projected from a reference pathway through KEGG orthologs, so not all of it need apply to this organism.
Class: Genetic Information Processing > Replication and repair

DNA mismatch repair (MMR) is a highly conserved biological pathway that plays a key role in maintaining genomic stability. MMR corrects DNA mismatches generated during DNA replication, thereby preventing mutations from becoming permanent in dividing cells. MMR also suppresses homologous recombination and was recently shown to play a role in DNA damage signaling. Defects in MMR are associated with genome-wide instability, predisposition to certain types of cancer including HNPCC, resistance to certain chemotherapeutic agents, and abnormalities in meiosis and sterility in mammalian systems. The Escherichia coli MMR pathway has been extensively studied and is well characterized. In E. coli, the mismatch-activated MutS-MutL-ATP complex licenses MutH to incise the nearest unmethylated GATC sequence. UvrD and an exonuclease generate a gap. This gap is filled by pol III and DNA ligase. The GATC sites are then methylated by Dam. Several human MMR proteins have been identified based on their homology to E. coli MMR proteins. These include human homologs of MutS and MutL. Although E. coli MutS and MutL proteins are homodimers, human MutS and MutL homologs are heterodimers. The role of hemimethylated dGATC sites as a signal for strand discrimination is not conserved from E. coli to human. Human MMR is presumed to be nick-directed in vivo, and is thought to discriminate daughter and template strands using a strand-specific nick.

## Genes
  mutS (K5I24_01625): DNA mismatch repair protein MutS [K03555]
  K5I24_08885: endonuclease MutS2 [K07456]
  mutL (K5I24_01620): DNA mismatch repair endonuclease MutL [K03572]
  K5I24_01715: AAA family ATPase [K03657; EC 5.6.2.4]
  K5I24_02380: ATP-dependent helicase [K03657; EC 5.6.2.4]
  K5I24_07340: ATP-dependent helicase [K03657; EC 5.6.2.4]
  K5I24_07860: UvrD-helicase domain-containing protein [K03657; EC 5.6.2.4]
  K5I24_12660: ATP-dependent helicase [K03657; EC 5.6.2.4]
  pcrA (K5I24_16490): DNA helicase PcrA [K03657; EC 5.6.2.4]
  xseA (K5I24_01065): exodeoxyribonuclease VII large subunit [K03601; EC 3.1.11.6]
  xseB (K5I24_01070): exodeoxyribonuclease VII small subunit [K03602; EC 3.1.11.6]
  recJ (K5I24_03365): single-stranded-DNA-specific exonuclease RecJ [K07462; EC 3.1.-.-]
  K5I24_09010: single-stranded DNA-binding protein [K03111]
  K5I24_11535: single-stranded DNA-binding protein [K03111]
  ssb (K5I24_13280): single-stranded DNA-binding protein [K03111]
  K5I24_15135: single-stranded DNA-binding protein [K03111]
  K5I24_08700: DNA polymerase III subunit alpha [K02337; EC 2.7.7.7]
  K5I24_16295: PolC-type DNA polymerase III [K03763; EC 2.7.7.7]
  dnaN (K5I24_09750): DNA polymerase III subunit beta [K02338; EC 2.7.7.7]
  dnaN (K5I24_13575): DNA polymerase III subunit beta [K02338; EC 2.7.7.7]
  dnaX (K5I24_09240): DNA polymerase III subunit gamma/tau [K02343; EC 2.7.7.7]
  holA (K5I24_16180): DNA polymerase III subunit delta [K02340; EC 2.7.7.7]
  holB (K5I24_10595): DNA polymerase III subunit delta' [K02341; EC 2.7.7.7]
  ligA (K5I24_08470): NAD-dependent DNA ligase LigA [K01972; EC 6.5.1.2]
  ligA (K5I24_14565): NAD-dependent DNA ligase LigA [K01972; EC 6.5.1.2]
